Purine and Pyrimidine Biosynthesis in Actinomyces marimammalium DSM 15383
Subsystem of EMBL GEMs Actinomyces marimammalium DSM 15383, a genome-scale metabolic model of Actinomyces marimammalium DSM 15383. It holds 21 reactions and 21 genes.
The model file names no subsystems; reactions are grouped by the subsystem or pathway that their identifiers have in BiGG, VMH, KEGG or MetaCyc, so a group may be only a fragment of its pathway.

- L-Aspartate + GTP + IMP → N6-(1,2-Dicarboxyethyl)-AMP + GDP + 2 H+ + Phosphate in the cytosol. Adenylosuccinate synthase (EC 6.3.4.4), encoded by WP_075362007.1.
- N6-(1,2-Dicarboxyethyl)-AMP ⇌ AMP + Fumarate in the cytosol. Adenylsuccinate lyase (EC 4.3.2.2), encoded by WP_075360927.1.
- (S)-2-[5-Amino-1-(5-phospho-D-ribosyl)imidazole-4-carboxamido]succinate ⇌ 5-Amino-1-(5-Phospho-D-ribosyl)imidazole-4-carboxamide + Fumarate in the cytosol. Adenylosuccinate lyase (EC 4.3.2.2), encoded by WP_075360927.1.
- 10-Formyltetrahydrofolate + 5-Amino-1-(5-Phospho-D-ribosyl)imidazole-4-carboxamide ⇌ 5-Formamido-1-(5-phospho-D-ribosyl)imidazole-4-carboxamide + 5,6,7,8-Tetrahydrofolate in the cytosol. Phosphoribosylaminoimidazolecarboxamide formyltransferase (EC 2.1.2.3), encoded by WP_075361952.1.
- H2O + IMP ⇌ 5-Formamido-1-(5-phospho-D-ribosyl)imidazole-4-carboxamide in the cytosol. IMP cyclohydrolase (EC 3.5.4.10), encoded by WP_075361952.1.
- 10-Formyltetrahydrofolate + N1-(5-Phospho-D-ribosyl)glycinamide ⇌ N2-Formyl-N1-(5-phospho-D-ribosyl)glycinamide + H+ + 5,6,7,8-Tetrahydrofolate in the cytosol. Phosphoribosylglycinamide formyltransferase (EC 2.1.2.2), encoded by WP_075361954.1.
- ATP + N2-Formyl-N1-(5-phospho-D-ribosyl)glycinamide + L-Glutamine + H2O → ADP + 2-(Formamido)-N1-(5-phospho-D-ribosyl)acetamidine + L-Glutamate + H+ + Phosphate in the cytosol. Phosphoribosylformylglycinamidine synthase (EC 6.3.5.3), encoded by WP_075361950.1.
- ATP + 2-(Formamido)-N1-(5-phospho-D-ribosyl)acetamidine → ADP + 5-amino-1-(5-phospho-D-ribosyl)imidazole + 2 H+ + Phosphate in the cytosol. Phosphoribosylaminoimidazole synthase (EC 6.3.3.1), encoded by WP_075361955.1.
- 5-amino-1-(5-phospho-D-ribosyl)imidazole + ATP + Bicarbonate → 5-phosphoribosyl-5-carboxyaminoimidazole + ADP + H+ + Phosphate in the cytosol. Phosphoribosylaminoimidazole carboxylase (EC 6.3.4.18), no gene assigned.
- 5-amino-1-(5-phospho-D-ribosyl)imidazole-4-carboxylate ⇌ 5-phosphoribosyl-5-carboxyaminoimidazole in the cytosol. Phosphoribosylaminoimidazole carboxylase (mutase rxn) (EC 5.4.99.18), encoded by WP_075361958.1.
- L-Aspartate + Carbamoyl phosphate → N-Carbamoyl-L-aspartate + H+ + Phosphate in the cytosol. Aspartate carbamoyltransferase (EC 2.1.3.2), encoded by WP_075360760.1.
- (S)-Dihydroorotate + H2O ⇌ N-Carbamoyl-L-aspartate + H+ in the cytosol. Dihydroorotase (EC 3.5.2.3), encoded by WP_084543607.1.
- ATP + L-Glutamine + H2O + UTP → ADP + CTP + L-Glutamate + 2 H+ + Phosphate in the cytosol. CTP synthase (glutamine) (EC 6.3.4.2), encoded by WP_075361404.1.
- (S)-Dihydroorotate + O2 → Hydrogen peroxide + Orotate in the cytosol. Dihydoorotic acid dehydrogenase  irreversible (EC 1.3.99.11), encoded by WP_075360763.1 and WP_075360910.1.
- Orotidine 5'-phosphate + Diphosphate ⇌ Orotate + 5-Phospho-alpha-D-ribose 1-diphosphate in the cytosol. Orotate phosphoribosyltransferase (EC 2.4.2.10), encoded by WP_075360765.1.
- L-Glutamine + H2O + 5-Phospho-alpha-D-ribose 1-diphosphate → L-Glutamate + Diphosphate + 5-Phospho-beta-D-ribosylamine in the cytosol. Glutamine phosphoribosyldiphosphate amidotransferase (EC 2.4.2.14), encoded by WP_075361956.1.
- ATP + Glycine + 5-Phospho-beta-D-ribosylamine ⇌ ADP + N1-(5-Phospho-D-ribosyl)glycinamide + H+ + Phosphate in the cytosol. Phosphoribosylglycinamide synthase (EC 6.3.4.13), encoded by WP_075361951.1.
- H2O + IMP + NAD+ → H+ + NADH + Xanthosine 5'-phosphate in the cytosol. IMP dehydrogenase (EC 1.1.1.205), encoded by WP_075361883.1 or (WP_075361235.1 and WP_075361883.1 and WP_075361886.1).
- ATP + L-Glutamine + H2O + Xanthosine 5'-phosphate → AMP + L-Glutamate + GMP + 2 H+ + Diphosphate in the cytosol. GMP synthase (EC 6.3.5.2), encoded by WP_075361214.1.
- H+ + Orotidine 5'-phosphate → CO2 + UMP in the cytosol. Orotidine-5'-phosphate decarboxylase (EC 4.1.1.23), encoded by WP_075360764.1.
- 5-amino-1-(5-phospho-D-ribosyl)imidazole-4-carboxylate + L-Aspartate + ATP → (S)-2-[5-Amino-1-(5-phospho-D-ribosyl)imidazole-4-carboxamido]succinate + ADP + H+ + Phosphate in the cytosol. Phosphoribosylaminoimidazolesuccinocarboxamide synthase (EC 6.3.2.6), encoded by WP_075361957.1.